Protoporphyrin-IX biosynthesis in Qingshengfaniella alkalisoli

Class: Porphyrin-containing compound metabolism. Proteins placed by automatic annotation (unreviewed entries).

Sub-pathway: 5-aminolevulinate from glycine
Step 1 of 1: 5-aminolevulinate synthase (EC 2.3.1.37). Genes: hemA (FPZ52_03975, A0A5B8I643)
  succinyl-CoA + glycine + H(+) = 5-aminolevulinate + CO2 + CoA [RHEA:12921]

Sub-pathway: coproporphyrinogen-III from 5-aminolevulinate
Step 1 of 4: porphobilinogen synthase (EC 4.2.1.24). Genes: hemB (FPZ52_04900, A0A5B8IVU5)
  2 5-aminolevulinate = porphobilinogen + 2 H2O + H(+) [RHEA:24064]
Step 2 of 4: hydroxymethylbilane synthase (EC 2.5.1.61). Genes: hemC (FPZ52_02745, A0A5B8IT65)
  4 porphobilinogen + H2O = hydroxymethylbilane + 4 NH4(+) [RHEA:13185]
Step 4 of 4: uroporphyrinogen decarboxylase (EC 4.1.1.37). Genes: hemE (FPZ52_02740, A0A5B8IQW7)
  uroporphyrinogen III + 4 H(+) = coproporphyrinogen III + 4 CO2 [RHEA:19865]

Sub-pathway: protoporphyrin-IX from protoporphyrinogen-IX
Step 1 of 1. Genes: hemJ (FPZ52_10395, A0A5B8IA14)
  protoporphyrinogen IX + 3 A = protoporphyrin IX + 3 AH2 [RHEA:62000]
